Organism: Cucumis sativus
Source: MapMan bin assignment (MapMan store resource 536)

Genes assigned to this bin (1):
- yp_247589.2

MapMan bin: RNA biosynthesis > organelle machinery > RNA polymerase activities > plastid-encoded RNA polymerase (PEP) complex > core components > core component RpoC2
Identifier: 15.6.1.2.1.4
Parent bin: RNA biosynthesis > organelle machinery > RNA polymerase activities > plastid-encoded RNA polymerase (PEP) complex > core components
